A KEGG organism pathway
Organism: Panthera leo (lion) (Eukaryotes > Animals > Mammals > Carnivora)
Derived from the reference map by orthology, which does not show that the pathway is active here.

## Reaction sequence 1
(1) Acetyl-[acyl-carrier protein] + Malonyl-[acyl-carrier protein] => Acetoacetyl-[acp]. Acetyl-[acyl-carrier protein] + Malonyl-[acyl-carrier protein] <=> Acetoacetyl-[acp] + CO2 + Acyl-carrier protein (R04355, EC 2.3.1.179, 2.3.1.85). Catalysed by fatty acid synthase, animal type: FASN (122206187); 3-oxoacyl-[acyl-carrier-protein] synthase II: OXSM (122230347).
(2) Acetoacetyl-[acp] <=> (3R)-3-Hydroxybutanoyl-[acyl-carrier protein]. (3R)-3-Hydroxybutanoyl-[acyl-carrier protein] + NADP+ <=> Acetoacetyl-[acp] + NADPH + H+ (R04533, EC 2.3.1.85, 1.1.1.-). Catalysed by fatty acid synthase, animal type: FASN; carbonyl reductase 4 / 3-oxoacyl-[acyl-carrier protein] reductase beta subunit: CBR4 (122217720).
(3) (3R)-3-Hydroxybutanoyl-[acyl-carrier protein] <=> But-2-enoyl-[acyl-carrier protein]. (3R)-3-Hydroxybutanoyl-[acyl-carrier protein] <=> But-2-enoyl-[acyl-carrier protein] + H2O (R04428, EC 2.3.1.85, 4.2.1.-). Catalysed by fatty acid synthase, animal type: FASN; 3-hydroxyacyl-thioester dehydratase, animal type: HTD2 (122214498).
(4) But-2-enoyl-[acyl-carrier protein] <=> Butyryl-[acp]. Butyryl-[acp] + NADP+ <=> But-2-enoyl-[acyl-carrier protein] + NADPH + H+ (R04430, EC 2.3.1.85, 1.3.1.-). Catalysed by fatty acid synthase, animal type: FASN; mitochondrial enoyl-[acyl-carrier protein] reductase / trans-2-enoyl-CoA reductase: MECR (122228554).
(5) Butyryl-[acp] + Malonyl-[acyl-carrier protein] => 3-Oxohexanoyl-[acp]. Butyryl-[acp] + Malonyl-[acyl-carrier protein] <=> 3-Oxohexanoyl-[acp] + CO2 + Acyl-carrier protein (R04952, EC 2.3.1.179, 2.3.1.85). Catalysed by fatty acid synthase, animal type: FASN; 3-oxoacyl-[acyl-carrier-protein] synthase II: OXSM.
(6) 3-Oxohexanoyl-[acp] <=> (3R)-3-Hydroxyhexanoyl-[acyl-carrier protein]. (3R)-3-Hydroxyhexanoyl-[acyl-carrier protein] + NADP+ <=> 3-Oxohexanoyl-[acp] + NADPH + H+ (R04953, EC 2.3.1.85, 1.1.1.-). Catalysed by fatty acid synthase, animal type: FASN; carbonyl reductase 4 / 3-oxoacyl-[acyl-carrier protein] reductase beta subunit: CBR4.
(7) (3R)-3-Hydroxyhexanoyl-[acyl-carrier protein] <=> trans-Hex-2-enoyl-[acp]. (3R)-3-Hydroxyhexanoyl-[acyl-carrier protein] <=> trans-Hex-2-enoyl-[acp] + H2O (R04954, EC 2.3.1.85, 4.2.1.-). Catalysed by fatty acid synthase, animal type: FASN; 3-hydroxyacyl-thioester dehydratase, animal type: HTD2.
(8) trans-Hex-2-enoyl-[acp] <=> Hexanoyl-[acp]. Hexanoyl-[acp] + NADP+ <=> trans-Hex-2-enoyl-[acp] + NADPH + H+ (R04956, EC 2.3.1.85, 1.3.1.-). Catalysed by fatty acid synthase, animal type: FASN; mitochondrial enoyl-[acyl-carrier protein] reductase / trans-2-enoyl-CoA reductase: MECR.
(9) Hexanoyl-[acp] + Malonyl-[acyl-carrier protein] => 3-Oxooctanoyl-[acp]. Hexanoyl-[acp] + Malonyl-[acyl-carrier protein] <=> 3-Oxooctanoyl-[acp] + CO2 + Acyl-carrier protein (R04957, EC 2.3.1.179, 2.3.1.85). Catalysed by fatty acid synthase, animal type: FASN; 3-oxoacyl-[acyl-carrier-protein] synthase II: OXSM.
(10) 3-Oxooctanoyl-[acp] <=> (3R)-3-Hydroxyoctanoyl-[acyl-carrier protein]. (3R)-3-Hydroxyoctanoyl-[acyl-carrier protein] + NADP+ <=> 3-Oxooctanoyl-[acp] + NADPH + H+ (R04536, EC 2.3.1.85, 1.1.1.-). Catalysed by fatty acid synthase, animal type: FASN; carbonyl reductase 4 / 3-oxoacyl-[acyl-carrier protein] reductase beta subunit: CBR4.
(11) (3R)-3-Hydroxyoctanoyl-[acyl-carrier protein] <=> trans-Oct-2-enoyl-[acp]. (3R)-3-Hydroxyoctanoyl-[acyl-carrier protein] <=> trans-Oct-2-enoyl-[acp] + H2O (R04537, EC 2.3.1.85, 4.2.1.-). Catalysed by fatty acid synthase, animal type: FASN; 3-hydroxyacyl-thioester dehydratase, animal type: HTD2.
(12) trans-Oct-2-enoyl-[acp] <=> Octanoyl-[acp]. Octanoyl-[acp] + NADP+ <=> trans-Oct-2-enoyl-[acp] + NADPH + H+ (R04959, EC 2.3.1.85, 1.3.1.-). Catalysed by fatty acid synthase, animal type: FASN; mitochondrial enoyl-[acyl-carrier protein] reductase / trans-2-enoyl-CoA reductase: MECR.
(13) Octanoyl-[acp] + Malonyl-[acyl-carrier protein] => 3-Oxodecanoyl-[acp]. Octanoyl-[acp] + Malonyl-[acyl-carrier protein] <=> 3-Oxodecanoyl-[acp] + CO2 + Acyl-carrier protein (R04960, EC 2.3.1.179, 2.3.1.85). Catalysed by fatty acid synthase, animal type: FASN; 3-oxoacyl-[acyl-carrier-protein] synthase II: OXSM.
(14) 3-Oxodecanoyl-[acp] <=> (3R)-3-Hydroxydecanoyl-[acyl-carrier protein]. (3R)-3-Hydroxydecanoyl-[acyl-carrier protein] + NADP+ <=> 3-Oxodecanoyl-[acp] + NADPH (R04534, EC 2.3.1.85, 1.1.1.-). Catalysed by fatty acid synthase, animal type: FASN; carbonyl reductase 4 / 3-oxoacyl-[acyl-carrier protein] reductase beta subunit: CBR4.
(15) (3R)-3-Hydroxydecanoyl-[acyl-carrier protein] <=> trans-Dec-2-enoyl-[acp]. (3R)-3-Hydroxydecanoyl-[acyl-carrier protein] <=> trans-Dec-2-enoyl-[acp] + H2O (R04535, EC 2.3.1.85, 4.2.1.-). Catalysed by fatty acid synthase, animal type: FASN; 3-hydroxyacyl-thioester dehydratase, animal type: HTD2.
(16) trans-Dec-2-enoyl-[acp] <=> Decanoyl-[acp]. Decanoyl-[acp] + NADP+ <=> trans-Dec-2-enoyl-[acp] + NADPH + H+ (R04962, EC 2.3.1.85, 1.3.1.-). Catalysed by fatty acid synthase, animal type: FASN; mitochondrial enoyl-[acyl-carrier protein] reductase / trans-2-enoyl-CoA reductase: MECR.
(17) Decanoyl-[acp] + Malonyl-[acyl-carrier protein] => 3-Oxododecanoyl-[acp]. Decanoyl-[acp] + Malonyl-[acyl-carrier protein] <=> 3-Oxododecanoyl-[acp] + CO2 + Acyl-carrier protein (R04963, EC 2.3.1.179, 2.3.1.85). Catalysed by fatty acid synthase, animal type: FASN; 3-oxoacyl-[acyl-carrier-protein] synthase II: OXSM.
(18) 3-Oxododecanoyl-[acp] <=> (3R)-3-Hydroxydodecanoyl-[acyl-carrier protein]. (3R)-3-Hydroxydodecanoyl-[acyl-carrier protein] + NADP+ <=> 3-Oxododecanoyl-[acp] + NADPH + H+ (R04964, EC 2.3.1.85, 1.1.1.-). Catalysed by fatty acid synthase, animal type: FASN; carbonyl reductase 4 / 3-oxoacyl-[acyl-carrier protein] reductase beta subunit: CBR4.
(19) (3R)-3-Hydroxydodecanoyl-[acyl-carrier protein] <=> trans-Dodec-2-enoyl-[acp]. (3R)-3-Hydroxydodecanoyl-[acyl-carrier protein] <=> trans-Dodec-2-enoyl-[acp] + H2O (R04965, EC 2.3.1.85, 4.2.1.-). Catalysed by fatty acid synthase, animal type: FASN; 3-hydroxyacyl-thioester dehydratase, animal type: HTD2.
(20) trans-Dodec-2-enoyl-[acp] <=> Dodecanoyl-[acyl-carrier protein]. Dodecanoyl-[acyl-carrier protein] + NADP+ <=> trans-Dodec-2-enoyl-[acp] + NADPH + H+ (R04725, EC 2.3.1.85, 1.3.1.-). Catalysed by fatty acid synthase, animal type: FASN; mitochondrial enoyl-[acyl-carrier protein] reductase / trans-2-enoyl-CoA reductase: MECR.
(21) Dodecanoyl-[acyl-carrier protein] + Malonyl-[acyl-carrier protein] => 3-Oxotetradecanoyl-[acp]. Dodecanoyl-[acyl-carrier protein] + Malonyl-[acyl-carrier protein] <=> 3-Oxotetradecanoyl-[acp] + CO2 + Acyl-carrier protein (R04726, EC 2.3.1.179, 2.3.1.85). Catalysed by fatty acid synthase, animal type: FASN; 3-oxoacyl-[acyl-carrier-protein] synthase II: OXSM.
(22) 3-Oxotetradecanoyl-[acp] <=> (3R)-3-Hydroxytetradecanoyl-[acyl-carrier protein]. (3R)-3-Hydroxytetradecanoyl-[acyl-carrier protein] + NADP+ <=> 3-Oxotetradecanoyl-[acp] + NADPH + H+ (R04566, EC 2.3.1.85, 1.1.1.-). Catalysed by fatty acid synthase, animal type: FASN; carbonyl reductase 4 / 3-oxoacyl-[acyl-carrier protein] reductase beta subunit: CBR4.
(23) (3R)-3-Hydroxytetradecanoyl-[acyl-carrier protein] <=> trans-Tetradec-2-enoyl-[acp]. (3R)-3-Hydroxytetradecanoyl-[acyl-carrier protein] <=> trans-Tetradec-2-enoyl-[acp] + H2O (R04568, EC 2.3.1.85, 4.2.1.-). Catalysed by fatty acid synthase, animal type: FASN; 3-hydroxyacyl-thioester dehydratase, animal type: HTD2.
(24) trans-Tetradec-2-enoyl-[acp] <=> Tetradecanoyl-[acp]. Tetradecanoyl-[acp] + NADP+ <=> trans-Tetradec-2-enoyl-[acp] + NADPH + H+ (R04967, EC 2.3.1.85, 1.3.1.-). Catalysed by fatty acid synthase, animal type: FASN; mitochondrial enoyl-[acyl-carrier protein] reductase / trans-2-enoyl-CoA reductase: MECR.
(25) Tetradecanoyl-[acp] + Malonyl-[acyl-carrier protein] => 3-Oxohexadecanoyl-[acp]. Tetradecanoyl-[acp] + Malonyl-[acyl-carrier protein] <=> 3-Oxohexadecanoyl-[acp] + CO2 + Acyl-carrier protein (R04968, EC 2.3.1.179, 2.3.1.85). Catalysed by fatty acid synthase, animal type: FASN; 3-oxoacyl-[acyl-carrier-protein] synthase II: OXSM.
(26) 3-Oxohexadecanoyl-[acp] <=> (3R)-3-Hydroxypalmitoyl-[acyl-carrier protein]. (3R)-3-Hydroxypalmitoyl-[acyl-carrier protein] + NADP+ <=> 3-Oxohexadecanoyl-[acp] + NADPH + H+ (R04543, EC 2.3.1.85, 1.1.1.-). Catalysed by fatty acid synthase, animal type: FASN; carbonyl reductase 4 / 3-oxoacyl-[acyl-carrier protein] reductase beta subunit: CBR4.
(27) (3R)-3-Hydroxypalmitoyl-[acyl-carrier protein] <=> trans-Hexadec-2-enoyl-[acp]. (3R)-3-Hydroxypalmitoyl-[acyl-carrier protein] <=> trans-Hexadec-2-enoyl-[acp] + H2O (R04544, EC 2.3.1.85, 4.2.1.-). Catalysed by fatty acid synthase, animal type: FASN; 3-hydroxyacyl-thioester dehydratase, animal type: HTD2.
(28) trans-Hexadec-2-enoyl-[acp] <=> Hexadecanoyl-[acp]. Hexadecanoyl-[acp] + NADP+ <=> trans-Hexadec-2-enoyl-[acp] + NADPH + H+ (R04970, EC 2.3.1.85, 1.3.1.-). Catalysed by fatty acid synthase, animal type: FASN; mitochondrial enoyl-[acyl-carrier protein] reductase / trans-2-enoyl-CoA reductase: MECR.

## Reaction sequence 2
(1) Acetyl-CoA <=> Malonyl-CoA. ATP + Acetyl-CoA + HCO3- <=> ADP + Orthophosphate + Malonyl-CoA (R00742, EC 6.4.1.2). Catalysed by acetyl-CoA carboxylase / biotin carboxylase 2: ACACB (122203074); acetyl-CoA carboxylase / biotin carboxylase 1: ACACA (122207253).
(2) Malonyl-CoA => Malonyl-[acyl-carrier protein]. Malonyl-CoA + Acyl-carrier protein <=> CoA + Malonyl-[acyl-carrier protein] (R01626, EC 2.3.1.39, 2.3.1.85). Catalysed by [acyl-carrier-protein] S-malonyltransferase: MCAT (122225227); fatty acid synthase, animal type: FASN.
(3) From the substrate of step 1: Acetyl-CoA => Acetyl-[acyl-carrier protein]. Acetyl-CoA + Acyl-carrier protein <=> CoA + Acetyl-[acyl-carrier protein] (R01624, EC 2.3.1.85). Catalysed by fatty acid synthase, animal type: FASN.
(4) Acetyl-[acyl-carrier protein] + Malonyl-[acyl-carrier protein] => Acetoacetyl-[acp]. Reaction R04355 (FASN, OXSM), as in step 1 of reaction sequence 1.

## Further reactions
* Hexadecanoic acid => Palmitoyl-CoA. ATP + Hexadecanoic acid + CoA <=> AMP + Palmitoyl-CoA + Diphosphate (R01280, EC 6.2.1.3). Catalysed by long-chain-fatty-acid---CoA ligase: ACSL5 (122202262), ACSL1 (122217383), ACSL6 (122217512), ACSL3 (122226699); long-chain-fatty-acid---CoA ligase: 122213829.
* Acyl-[acyl-carrier protein] + Malonyl-[acyl-carrier protein] => 3-Oxoacyl-[acyl-carrier protein]. Acyl-[acyl-carrier protein] + Malonyl-[acyl-carrier protein] <=> 3-Oxoacyl-[acyl-carrier protein] + CO2 + Acyl-carrier protein (R02768, EC 2.3.1.179). Catalysed by 3-oxoacyl-[acyl-carrier-protein] synthase II: OXSM.
* 3-Oxoacyl-[acyl-carrier protein] <=> (3R)-3-Hydroxyacyl-[acyl-carrier protein]. (3R)-3-Hydroxyacyl-[acyl-carrier protein] + NADP+ <=> 3-Oxoacyl-[acyl-carrier protein] + NADPH + H+ (R02767, EC 1.1.1.-). Catalysed by carbonyl reductase 4 / 3-oxoacyl-[acyl-carrier protein] reductase beta subunit: CBR4.
* (3R)-3-Hydroxyacyl-[acyl-carrier protein] <=> trans-2,3-Dehydroacyl-[acyl-carrier protein]. (3R)-3-Hydroxyacyl-[acyl-carrier protein] <=> trans-2,3-Dehydroacyl-[acyl-carrier protein] + H2O (R10208, EC 4.2.1.-). Catalysed by 3-hydroxyacyl-thioester dehydratase, animal type: HTD2.
* trans-2,3-Dehydroacyl-[acyl-carrier protein] <=> Acyl-[acyl-carrier protein]. Acyl-[acyl-carrier protein] + NADP+ <=> trans-2,3-Dehydroacyl-[acyl-carrier protein] + NADPH + H+ (R01404, EC 1.3.1.-). Catalysed by fatty acid synthase, animal type: FASN; mitochondrial enoyl-[acyl-carrier protein] reductase / trans-2-enoyl-CoA reductase: MECR.
* Hexadecanoyl-[acp] + Malonyl-[acyl-carrier protein] => 3-Oxostearoyl-[acp]. Hexadecanoyl-[acp] + Malonyl-[acyl-carrier protein] <=> 3-Oxostearoyl-[acp] + Acyl-carrier protein + CO2 (R07762, EC 2.3.1.179). Catalysed by 3-oxoacyl-[acyl-carrier-protein] synthase II: OXSM.
* Tetradecanoyl-[acp] => Tetradecanoic acid. Tetradecanoyl-[acp] + H2O <=> Acyl-carrier protein + Tetradecanoic acid (R08159, EC 3.1.2.14). Catalysed by fatty acid synthase, animal type: FASN.
* Hexadecanoyl-[acp] => Hexadecanoic acid. Hexadecanoyl-[acp] + H2O <=> Acyl-carrier protein + Hexadecanoic acid (R01706, EC 2.3.1.85). Catalysed by fatty acid synthase, animal type: FASN.
* Malonyl-CoA + Acetyl-CoA => Long-chain fatty acid. Acetyl-CoA + n Malonyl-CoA + 2n NADPH + 2n H+ <=> Long-chain fatty acid + n CO2 + 2n NADP+ + (n+1) CoA + n H2O (R05188, EC 2.3.1.85). Catalysed by fatty acid synthase, animal type: FASN.
* Long-chain fatty acid => Long-chain acyl-CoA. ATP + Long-chain fatty acid + CoA <=> AMP + Diphosphate + Long-chain acyl-CoA (R00390, EC 6.2.1.3). Catalysed by long-chain-fatty-acid---CoA ligase: ACSL5, ACSL1, ACSL6, ACSL3; long-chain-fatty-acid---CoA ligase: 122213829.
* Malonate => Malonyl-CoA. ATP + Malonate + CoA <=> AMP + Diphosphate + Malonyl-CoA (R12300, EC 6.2.1.76, 6.2.1.-). Catalysed by malonyl-CoA/methylmalonyl-CoA synthetase: ACSF3 (122208302).

## Other genes on the map
* HSD17B8 (122219761): 17beta-estradiol 17-dehydrogenase / 3alpha(17beta)-hydroxysteroid dehydrogenase (NAD+) / 3-oxoacyl-[acyl-carrier protein] reductase alpha subunit [K13370; EC 1.1.1.62, 1.1.1.239]

This pathway is Fatty acid biosynthesis - Panthera leo (lion).
KEGG pathway plez00061
Class: Metabolism > Lipid metabolism

## Modules complete in this genome
* beta-Oxidation, acyl-CoA synthesis (M00086)
* Fatty acid biosynthesis, initiation (M00082)
* Fatty acid biosynthesis, elongation (M00083)
* Fatty acid biosynthesis in mitochondria, animals (M00873)
